# Other types of O-glycan biosynthesis - Actinoplanes sichuanensis
KEGG pathway asic00514
Organism: Actinoplanes sichuanensis (Prokaryotes > Bacteria > Actinomycetota > Actinoplanes)
The steps and any description are KEGG's general ones. This genome's genes are matched to them by orthology.
Class: Metabolism > Glycan biosynthesis and metabolism

Reactions:
* Dolichyl phosphate D-mannose + [Protein]-L-serine <=> Dolichyl phosphate + G13027 (R07620, EC 2.4.1.109). Catalysed by dolichyl-phosphate-mannose-protein mannosyltransferase: Q0Z83_094700.
